MapMan bin: RNA processing > mRNA silencing > miRNA pathway > miRNA recruiting factor (AGO1/AGO10)
Species: Oryza sativa Kitaake
Database: MapMan bin assignment (PLAZA 5.0)
Identifier: 16.9.2.7
Parent bin: RNA processing > mRNA silencing > miRNA pathway

Genes assigned to this bin (5):
- OsKitaake02g283000
- OsKitaake02g396600
- OsKitaake04g228300
- OsKitaake06g203700
- OsKitaake06g292000
